A KEGG organism pathway
Organism: Pigmentiphaga sp. H8 (Prokaryotes > Bacteria > Betaproteobacteria > Pigmentiphaga)
Projected from a reference pathway through KEGG orthologs, so not all of it need apply to this organism.

Reactions:
* 3-[(3aS,4S,5R,7aS)-5-Hydroxy-7a-methyl-1-oxooctahydro-1H-inden-4-yl]-3-oxopropanoyl-CoA => Acetyl-CoA + (3aS,4S,5R,7aS)-5-Hydroxy-7a-methyl-1-oxooctahydro-1H-indene-4-carboxyl-CoA. 3-[(3aS,4S,5R,7aS)-5-Hydroxy-7a-methyl-1-oxooctahydro-1H-inden-4-yl]-3-oxopropanoyl-CoA + CoA <=> (3aS,4S,5R,7aS)-5-Hydroxy-7a-methyl-1-oxooctahydro-1H-indene-4-carboxyl-CoA + Acetyl-CoA (R13479, EC 2.3.1.16). Catalysed by acetyl-CoA acyltransferase: EGT29_04265.
* 9-Carboxy-6-methyl-3,7-dioxononanoyl-CoA => Acetyl-CoA + 7-Carboxy-4-methyl-5-oxoheptanoyl-CoA. 9-Carboxy-6-methyl-3,7-dioxononanoyl-CoA + CoA <=> 7-Carboxy-4-methyl-5-oxoheptanoyl-CoA + Acetyl-CoA (R13483, EC 2.3.1.16). Catalysed by acetyl-CoA acyltransferase: EGT29_04265.
* (25R)-3-Oxocholest-4-en-26-oyl-CoA <=> (25S)-3-Oxocholest-4-en-26-oyl-CoA (R13462, EC 5.1.99.4). Catalysed by alpha-methylacyl-CoA racemase: EGT29_00320.
* 3,24-Dioxocholest-4-en-26-oyl-CoA => Propanoyl-CoA + 3-Oxochol-4-en-24-oyl-CoA. 3,24-Dioxocholest-4-en-26-oyl-CoA + CoA <=> 3-Oxochol-4-en-24-oyl-CoA + Propanoyl-CoA (R13467, EC 2.3.1.16). Catalysed by acetyl-CoA acyltransferase: EGT29_04265.
* 3,22-Dioxochol-4-en-24-oyl-CoA => Acetyl-CoA + 3-Oxopregnene-20-carboxyl-CoA. 3,22-Dioxochol-4-en-24-oyl-CoA + CoA <=> 3-Oxopregnene-20-carboxyl-CoA + Acetyl-CoA (R13471, EC 2.3.1.16). Catalysed by acetyl-CoA acyltransferase: EGT29_04265.

The pathway described above: Steroid degradation - Pigmentiphaga sp. H8
KEGG pathway pig00984
Class: Metabolism > Xenobiotics biodegradation and metabolism
